Organism: Mustela putorius furo. Proteins placed by automatic annotation (unreviewed entries).

Member: protein xylosyltransferase (EC 2.4.2.26). Genes: G9KYA5, G9KYA7, XYLT2 (M3YVH3)
  L-seryl-[protein] + UDP-alpha-D-xylose = 3-O-(beta-D-xylosyl)-L-seryl-[protein] + UDP + H(+) [RHEA:50192]

Pathway: chondroitin sulfate biosynthesis (glycan metabolism) in Mustela putorius furo.
